Organism: Peptoniphilus lacrimalis 315-B. Proteins placed by automatic annotation (unreviewed entries).

Sub-pathway: (S)-dihydroorotate from bicarbonate
Step 1 of 3: carbamoyl-phosphate synthase (glutamine-hydrolyzing) (EC 6.3.5.5); carbamoyl-phosphate synthase (ammonia) (EC 6.3.4.16). Genes: carB (HMPREF0628_1379, D1VVC6)
  hydrogencarbonate + L-glutamine + 2 ATP + H2O = carbamoyl phosphate + L-glutamate + 2 ADP + phosphate + 2 H(+) [RHEA:18633]
  hydrogencarbonate + NH4(+) + 2 ATP = carbamoyl phosphate + 2 ADP + phosphate + 2 H(+) [RHEA:18029]
Step 2 of 3: aspartate carbamoyltransferase (EC 2.1.3.2). Genes: pyrB (HMPREF0628_1018, D1VSV3)
  carbamoyl phosphate + L-aspartate = N-carbamoyl-L-aspartate + phosphate + H(+) [RHEA:20013]
Step 3 of 3: dihydroorotase (EC 3.5.2.3). Genes: pyrC (HMPREF0628_0866, D1VVT6)
  (S)-dihydroorotate + H2O = N-carbamoyl-L-aspartate + H(+) [RHEA:24296]

Sub-pathway: UMP from orotate
Step 1 of 2: orotate phosphoribosyltransferase (EC 2.4.2.10). Genes: pyrE (HMPREF0628_0789, D1VSK5)
  orotidine 5'-phosphate + diphosphate = orotate + 5-phospho-alpha-D-ribose 1-diphosphate [RHEA:10380]
Step 2 of 2: orotidine-5'-phosphate decarboxylase (EC 4.1.1.23). Genes: pyrF (HMPREF0628_0790, D1VSK6)
  orotidine 5'-phosphate + H(+) = UMP + CO2 [RHEA:11596]

Not placed at a step:
Member. Genes: pyrD (HMPREF0628_1021, D1VSV6)
  (S)-dihydroorotate + A = orotate + AH2 [RHEA:18073]

Pathway: UMP biosynthesis via de novo pathway (pyrimidine metabolism) in Peptoniphilus lacrimalis 315-B.
